UMP biosynthesis via de novo pathway in Phytomonospora endophytica

Class: Pyrimidine metabolism. Proteins placed by automatic annotation (unreviewed entries).

Sub-pathway: (S)-dihydroorotate from bicarbonate
Step 1 of 3: carbamoyl-phosphate synthase (glutamine-hydrolyzing) (EC 6.3.5.5); glutaminase (EC 3.5.1.2). Genes: carA (HNR73_007361, A0A841FTX7)
  hydrogencarbonate + L-glutamine + 2 ATP + H2O = carbamoyl phosphate + L-glutamate + 2 ADP + phosphate + 2 H(+) [RHEA:18633]
  L-glutamine + H2O = L-glutamate + NH4(+) [RHEA:15889]
Step 1 of 3: carbamoyl-phosphate synthase (glutamine-hydrolyzing) (EC 6.3.5.5); carbamoyl-phosphate synthase (ammonia) (EC 6.3.4.16). Genes: carB (HNR73_007360, A0A841FT39)
  hydrogencarbonate + L-glutamine + 2 ATP + H2O = carbamoyl phosphate + L-glutamate + 2 ADP + phosphate + 2 H(+) [RHEA:18633]
  hydrogencarbonate + NH4(+) + 2 ATP = carbamoyl phosphate + 2 ADP + phosphate + 2 H(+) [RHEA:18029]
Step 2 of 3: aspartate carbamoyltransferase (EC 2.1.3.2). Genes: pyrB (HNR73_007363, A0A841G0J9)
  carbamoyl phosphate + L-aspartate = N-carbamoyl-L-aspartate + phosphate + H(+) [RHEA:20013]
Step 3 of 3: dihydroorotase (EC 3.5.2.3). Genes: pyrC (HNR73_007362, A0A841G1C2)
  (S)-dihydroorotate + H2O = N-carbamoyl-L-aspartate + H(+) [RHEA:24296]

Sub-pathway: orotate from (S)-dihydroorotate (quinone route)
Step 1 of 1: dihydroorotate dehydrogenase (quinone) (EC 1.3.5.2). Genes: pyrD (HNR73_007359, A0A841FUK4)
  (S)-dihydroorotate + a quinone = orotate + a quinol [RHEA:30187]

Sub-pathway: UMP from orotate
Step 1 of 2: orotate phosphoribosyltransferase (EC 2.4.2.10). Genes: pyrE (HNR73_000131, A0A841FI05), pyrE (HNR73_007869, A0A841G7C4)
  orotidine 5'-phosphate + diphosphate = orotate + 5-phospho-alpha-D-ribose 1-diphosphate [RHEA:10380]
Step 2 of 2: orotidine-5'-phosphate decarboxylase (EC 4.1.1.23). Genes: pyrF (HNR73_001798, A0A841FJD4), pyrF (HNR73_007358, A0A841FXK3)
  orotidine 5'-phosphate + H(+) = UMP + CO2 [RHEA:11596]
